Pathway: DNA replication - Bradyrhizobium japonicum E109
KEGG pathway bjp03030
Organism: Bradyrhizobium japonicum E109 (Prokaryotes > Bacteria > Alphaproteobacteria > Bradyrhizobium)
The steps and any description are KEGG's general ones. This genome's genes are matched to them by orthology.
Class: Genetic Information Processing > Replication and repair

[Genes]
- RN69_02985: DNA polymerase III subunit epsilon [K02342; EC 2.7.7.7]
- RN69_23625: DNA polymerase III subunit alpha [K02337; EC 2.7.7.7]
- RN69_05890: DNA polymerase III subunits gamma and tau [K02343; EC 2.7.7.7]
- RN69_25395: DNA polymerase III subunit delta' [K02341; EC 2.7.7.7]
- RN69_02925: DNA polymerase III subunit delta [K02340; EC 2.7.7.7]
- RN69_27640: DNA polymerase III subunit chi [K02339; EC 2.7.7.7]
- RN69_04110: DNA polymerase III subunit beta [K02338; EC 2.7.7.7]
- RN69_27820: DNA helicase [K02314; EC 5.6.2.3]
- RN69_09640: DNA primase [K02316; EC 2.7.7.101]
- RN69_24485: single-stranded DNA-binding protein [K03111]
- RN69_06760: ribonuclease H [K03469; EC 3.1.26.4]
- RN69_35420: ribonuclease HII [K03470; EC 3.1.26.4]
- RN69_05790: DNA polymerase I [K02335; EC 2.7.7.7]
- RN69_13850: NAD-dependent DNA ligase LigA [K01972; EC 6.5.1.2]
